Organism: Acetomicrobium hydrogeniformans ATCC BAA-1850. Proteins placed by automatic annotation (unreviewed entries).

Other members. Genes: HMPREF1705_03811 (A0A0T5XA51)

Pathway: tricarboxylic acid cycle (carbohydrate metabolism) in Acetomicrobium hydrogeniformans ATCC BAA-1850.
